Lelliottia_amnigena_S16_bc16_testmultiplegenomes (TheMEMOLab/SalmonMicrobialGenomeAtlas_SMGA): ROS detoxification
Organism: Lelliottia amnigena
3 reactions and 6 genes.

- 2 H+ + 2 superoxide → Hydrogen peroxide + O2 in the cytosol. Superoxide Dismutase (EC 1.15.1.1), encoded by Lelliottia_amnigena_S16_bc16__testmultiplegenomes.RAST.CDS.2498 or Lelliottia_amnigena_S16_bc16__testmultiplegenomes.RAST.CDS.411 or Lelliottia_amnigena_S16_bc16__testmultiplegenomes.RAST.CDS.424.
- Hydrogen peroxide + Reduced thioredoxin → 2 H2O + Oxidized thioredoxin in the cytosol. hydrogen peroxide reductase (thioredoxin) (EC 1.11.1.15, 1.11.1.16), encoded by Lelliottia_amnigena_S16_bc16__testmultiplegenomes.RAST.CDS.3773.
- 2 Hydrogen peroxide → 2 H2O + O2 in the cytosol. Hydrogen-Peroxide:Hydrogen-Peroxide Oxidoreductase Ec:1.11.1.6, encoded by Lelliottia_amnigena_S16_bc16__testmultiplegenomes.RAST.CDS.2534 or Lelliottia_amnigena_S16_bc16__testmultiplegenomes.RAST.CDS.538.

Genes: Lelliottia_amnigena_S16_bc16__testmultiplegenomes.RAST.CDS.2498, Lelliottia_amnigena_S16_bc16__testmultiplegenomes.RAST.CDS.411, Lelliottia_amnigena_S16_bc16__testmultiplegenomes.RAST.CDS.424, Lelliottia_amnigena_S16_bc16__testmultiplegenomes.RAST.CDS.3773, Lelliottia_amnigena_S16_bc16__testmultiplegenomes.RAST.CDS.2534, Lelliottia_amnigena_S16_bc16__testmultiplegenomes.RAST.CDS.538